RNA processing > pre-mRNA splicing > spliceosome-associated non-snRNP factor activities > splicing factor (RS31/40/41)
Pisum sativum, MapMan bin assignment (PLAZA 5.0)

Identifier: 16.2.6.3
Parent bin: RNA processing > pre-mRNA splicing > spliceosome-associated non-snRNP factor activities

Genes assigned to this bin (3):
- Psat4g163040
- Psat4g199320
- Psat6g200200
